FMN biosynthesis in Kaistella chaponensis

Class: Cofactor biosynthesis. Proteins placed by automatic annotation (unreviewed entries).

Sub-pathway: FMN from riboflavin (ATP route)
Step 1 of 1: riboflavin kinase (EC 2.7.1.26); FAD synthase (EC 2.7.7.2). Genes: SAMN05421789_103218 (A0A1N7KIB7)
  riboflavin + ATP = FMN + ADP + H(+) [RHEA:14357]
  FMN + ATP + H(+) = FAD + diphosphate [RHEA:17237]
